# Histidine metabolism - Pectobacterium versatile
KEGG pathway pvz00340
Organism: Pectobacterium versatile (Prokaryotes > Bacteria > Enterobacteria > Pectobacterium)
Genes are placed on KEGG's reference pathway by orthology. The organism may not use every step.
Class: Metabolism > Amino acid metabolism

Histidine biosynthesis, PRPP => histidine (module M00026, complete in this genome)
(1) 5-Phospho-alpha-D-ribose 1-diphosphate <=> 1-(5-Phospho-D-ribosyl)-ATP. 1-(5-Phospho-D-ribosyl)-ATP + Diphosphate <=> ATP + 5-Phospho-alpha-D-ribose 1-diphosphate (R01071, EC 2.4.2.17). Catalysed by ATP phosphoribosyltransferase: hisG (OA04_25290).
(2) 1-(5-Phospho-D-ribosyl)-ATP => Phosphoribosyl-AMP. 1-(5-Phospho-D-ribosyl)-ATP + H2O <=> Phosphoribosyl-AMP + Diphosphate (R04035, EC 3.6.1.31). Catalysed by phosphoribosyl-AMP cyclohydrolase / phosphoribosyl-ATP pyrophosphohydrolase: hisI (OA04_25370).
(3) Phosphoribosyl-AMP => 5-(5-Phospho-D-ribosylaminoformimino)-1-(5-phosphoribosyl)-imidazole-4-carboxamide. Phosphoribosyl-AMP + H2O <=> 5-(5-Phospho-D-ribosylaminoformimino)-1-(5-phosphoribosyl)-imidazole-4-carboxamide (R04037, EC 3.5.4.19). Catalysed by phosphoribosyl-AMP cyclohydrolase / phosphoribosyl-ATP pyrophosphohydrolase: hisI.
(4) 5-(5-Phospho-D-ribosylaminoformimino)-1-(5-phosphoribosyl)-imidazole-4-carboxamide <=> N-(5'-Phospho-D-1'-ribulosylformimino)-5-amino-1-(5''-phospho-D-ribosyl)-4-imidazolecarboxamide (R04640, EC 5.3.1.16). Catalysed by phosphoribosylformimino-5-aminoimidazole carboxamide ribotide isomerase: hisA (OA04_25350).
(5) N-(5'-Phospho-D-1'-ribulosylformimino)-5-amino-1-(5''-phospho-D-ribosyl)-4-imidazolecarboxamide => D-erythro-1-(Imidazol-4-yl)glycerol 3-phosphate. N-(5'-Phospho-D-1'-ribulosylformimino)-5-amino-1-(5''-phospho-D-ribosyl)-4-imidazolecarboxamide + L-Glutamine <=> D-erythro-1-(Imidazol-4-yl)glycerol 3-phosphate + 1-(5'-Phosphoribosyl)-5-amino-4-imidazolecarboxamide + L-Glutamate (R04558, EC 4.3.2.10). Catalysed by imidazole glycerol-phosphate synthase subunit HisF: hisF (OA04_25360); imidazole glycerol-phosphate synthase subunit HisH: hisH (OA04_25340).
(6) D-erythro-1-(Imidazol-4-yl)glycerol 3-phosphate => 3-(Imidazol-4-yl)-2-oxopropyl phosphate. D-erythro-1-(Imidazol-4-yl)glycerol 3-phosphate <=> 3-(Imidazol-4-yl)-2-oxopropyl phosphate + H2O (R03457, EC 4.2.1.19). Catalysed by imidazoleglycerol-phosphate dehydratase / histidinol-phosphatase: hisB (OA04_25330).
(7) 3-(Imidazol-4-yl)-2-oxopropyl phosphate <=> L-Histidinol phosphate. L-Histidinol phosphate + 2-Oxoglutarate <=> 3-(Imidazol-4-yl)-2-oxopropyl phosphate + L-Glutamate (R03243, EC 2.6.1.9). Catalysed by histidinol-phosphate aminotransferase: hisC (OA04_25320).
(8) L-Histidinol phosphate => L-Histidinol. L-Histidinol phosphate + H2O <=> L-Histidinol + Orthophosphate (R03013, EC 3.1.3.15). Catalysed by imidazoleglycerol-phosphate dehydratase / histidinol-phosphatase: hisB; histidinol-phosphatase: OA04_21400.
(9) L-Histidinol => L-Histidinal. L-Histidinol + NAD+ <=> L-Histidinal + NADH + H+ (R03012, EC 1.1.1.23). Catalysed by histidinol dehydrogenase: hisD (OA04_25310).
(10) L-Histidinal => L-Histidine. L-Histidinal + H2O + NAD+ <=> L-Histidine + NADH + H+ (R01163, EC 1.1.1.23). Catalysed by histidinol dehydrogenase: hisD.

Further reactions
- L-Glutamate + L-Cysteine => gamma-L-Glutamyl-L-cysteine. ATP + L-Glutamate + L-Cysteine <=> ADP + Orthophosphate + gamma-L-Glutamyl-L-cysteine (R00894, EC 6.3.2.2). Catalysed by glutamate---cysteine ligase: gshA (OA04_34620).

Modules complete in this genome
- Histidine biosynthesis, PRPP => histidine (M00026)
